Biosynthesis of unsaturated fatty acids - Rhodococcus qingshengii
KEGG pathway rqi01040
Organism: Rhodococcus qingshengii (Prokaryotes > Bacteria > Actinomycetota > Rhodococcus)
The steps and any description are KEGG's general ones. This genome's genes are matched to them by orthology.
Class: Metabolism > Lipid metabolism

## Reactions
(6Z,9Z,12Z,15Z,18Z,21Z)-Tetracosahexaenoyl-CoA => (2E,6Z,9Z,12Z,15Z,18Z,21Z)-Tetracosaheptaenoyl-CoA. (6Z,9Z,12Z,15Z,18Z,21Z)-Tetracosahexaenoyl-CoA + Oxygen <=> (2E,6Z,9Z,12Z,15Z,18Z,21Z)-Tetracosaheptaenoyl-CoA + Hydrogen peroxide (R07934, EC 1.3.3.6). Catalysed by acyl-CoA oxidase: C1M55_08415.
(6Z,9Z,12Z,15Z,18Z)-Tetracosapentaenoyl-CoA => (2E,6Z,9Z,12Z,15Z,18Z)-Tetracosahexaenoyl-CoA. (6Z,9Z,12Z,15Z,18Z)-Tetracosapentaenoyl-CoA + Oxygen <=> (2E,6Z,9Z,12Z,15Z,18Z)-Tetracosahexaenoyl-CoA + Hydrogen peroxide (R07950, EC 1.3.3.6). Catalysed by acyl-CoA oxidase: C1M55_08415.
Palmitoyl-CoA => Hexadecanoic acid. Palmitoyl-CoA + H2O <=> CoA + Hexadecanoic acid (R01274, EC 3.1.2.2, 3.1.2.20, 3.1.2.-). Catalysed by acyl-CoA thioesterase I: C1M55_04720; acyl-CoA thioesterase II: C1M55_14510, tesB (C1M55_14520), C1M55_22655, C1M55_16650.
Octadecanoyl-[acyl-carrier protein] => Oleoyl-[acyl-carrier protein]. Octadecanoyl-[acyl-carrier protein] + 2 Reduced ferredoxin + Oxygen + 2 H+ <=> Oleoyl-[acyl-carrier protein] + 2 Oxidized ferredoxin + 2 H2O (R03370, EC 1.14.19.2). Catalysed by acyl-[acyl-carrier protein] desaturase: C1M55_24415.
Links Stearoyl-CoA and Oleoyl-CoA. Stearoyl-CoA + NADPH + H+ + Oxygen <=> Oleoyl-CoA + NADP+ + 2 H2O (R12048, EC 1.14.19.-). Catalysed by NADPH-dependent stearoyl-CoA 9-desaturase: C1M55_19070, C1M55_11085, C1M55_11080, C1M55_25675; stearoyl-CoA 9-desaturase NADPH oxidoreductase: C1M55_19075, C1M55_11075.
